Organism: Methylorubrum extorquens AM1. Proteins placed by automatic annotation (unreviewed entries).

Member: apolipoprotein N-acyltransferase (EC 2.3.1.269). Genes: lnt (MexAM1_META1p3419, C5AY57)
  N-terminal S-1,2-diacyl-sn-glyceryl-L-cysteinyl-[lipoprotein] + a glycerophospholipid = N-acyl-S-1,2-diacyl-sn-glyceryl-L-cysteinyl-[lipoprotein] + a 2-acyl-sn-glycero-3-phospholipid + H(+) [RHEA:48228]

Pathway: lipoprotein biosynthesis (N-acyl transfer) (protein modification) in Methylorubrum extorquens AM1.
